Regulon: Do001050.1 targets
Species: Dichanthelium oligosanthes
Database: PlantRegMap
Method: promoter motif matches that lie in conserved elements or pass the FunTFBS conservation filter

Targets with a functional binding site (FunTFBS) (12):
Do000263.1, Do003379.1, Do003913.1, Do014533.1, Do004941.1, Do027152.1, Do018470.1, Do004393.1, Do001668.1, Do028264.1, Do021316.1, Do018340.1

Targets with a motif in a conserved element (26):
Do029763.1, Do022460.1, Do021739.1, Do005792.1, Do006692.1, Do028812.1, Do004986.1, Do027300.1, Do024224.1, Do013004.1, Do020714.1, Do019570.1, Do002539.1, Do016448.1, Do005080.1, Do013318.1, Do016363.1, Do028533.1, Do006601.1, Do017999.1, Do005862.1, Do007460.1, Do001816.1, Do002529.1, Do000312.1,
Do001716.1
